Regulon: LOC104100938 targets
Species: Nicotiana tomentosiformis
Database: PlantRegMap

Genes with the motif in their promoter (175):
atpF, LOC104085128, LOC104085290, LOC104085525, LOC104086577, LOC104086891, LOC104087537, LOC104087543, LOC104087861, LOC104088019, LOC104088444, LOC104088838, LOC104088932, LOC104089114, LOC104089203, LOC104089531, LOC104089708, LOC104089739, LOC104090205, LOC104090232, LOC104090261, LOC104090266, LOC104090681, LOC104090754, LOC104090914,
LOC104091093, LOC104091225, LOC104091559, LOC104091561, LOC104091700, LOC104091766, LOC104091794, LOC104092375, LOC104092653, LOC104093084, LOC104093095, LOC104093722, LOC104093733, LOC104094090, LOC104094194, LOC104094226, LOC104094344, LOC104094470, LOC104094536, LOC104094555, LOC104094720, LOC104095021, LOC104095355, LOC104095523, LOC104095997,
LOC104096533, LOC104096641, LOC104096659, LOC104096696, LOC104096802, LOC104097128, LOC104098078, LOC104098244, LOC104098608, LOC104098674, LOC104099021, LOC104099066, LOC104099135, LOC104099152, LOC104099155, LOC104099294, LOC104099386, LOC104099709, LOC104100012, LOC104100824, LOC104101453, LOC104101563, LOC104101608, LOC104101615, LOC104101684,
LOC104101896, LOC104101990, LOC104102013, LOC104102255, LOC104102297, LOC104102615, LOC104102743, LOC104103026, LOC104103249, LOC104103309, LOC104103871, LOC104104349, LOC104104665, LOC104104814, LOC104104874, LOC104104884, LOC104104948, LOC104105081, LOC104105213, LOC104105239, LOC104105467, LOC104105713, LOC104105806, LOC104105847, LOC104106038,
LOC104106326, LOC104106490, LOC104106492, LOC104106721, LOC104107577, LOC104107666, LOC104108065, LOC104108801, LOC104109323, LOC104109330, LOC104109502, LOC104109544, LOC104109807, LOC104110379, LOC104110509, LOC104110897, LOC104111170, LOC104111175, LOC104111347, LOC104111364, LOC104111524, LOC104111567, LOC104111904, LOC104111922, LOC104111986,
LOC104112367, LOC104112933, LOC104113251, LOC104113343, LOC104113350, LOC104113387, LOC104113818, LOC104114057, LOC104114067, LOC104114335, LOC104114488, LOC104114623, LOC104114634, LOC104114732, LOC104115445, LOC104115685, LOC104115825, LOC104116122, LOC104116148, LOC104116495, LOC104116516, LOC104116518, LOC104116727, LOC104117362, LOC104117417,
LOC104117594, LOC104117922, LOC104118391, LOC104118583, LOC104118964, LOC104118984, LOC104119028, LOC104119160, LOC104119177, LOC104119426, LOC104119623, LOC104119877, LOC104120031, LOC104120443, LOC104120632, LOC104120757, LOC104120815, LOC104121320, LOC104121553, LOC104121556, psbC, TRNAE-UUC, TRNAG-CCC, TRNAG-GCC, TRNAH-GUG
